Organism: Ruminococcus bromii. Proteins placed by automatic annotation (unreviewed entries).

Sub-pathway: formate from pyruvate
Step 1 of 1: formate C-acetyltransferase (EC 2.3.1.54). Genes: pflB (RBATCC27255_00602, A0A2N0UYS6)
  formate + acetyl-CoA = pyruvate + CoA [RHEA:11844]

Pathway: pyruvate fermentation (fermentation) in Ruminococcus bromii.
